Organism: Neorhodopirellula pilleata. Proteins placed by automatic annotation (unreviewed entries).

Sub-pathway: glutaryl-CoA from L-lysine
Step 6 of 6: dihydrolipoyllysine-residue succinyltransferase (EC 2.3.1.61). Genes: sucB (Pla100_30350, A0A5C6A976)
  N(6)-[(R)-dihydrolipoyl]-L-lysyl-[protein] + succinyl-CoA = N(6)-[(R)-S(8)-succinyldihydrolipoyl]-L-lysyl-[protein] + CoA [RHEA:15213]

Pathway: L-lysine degradation via saccharopine pathway (amino-acid degradation) in Neorhodopirellula pilleata.
